A KEGG organism pathway
Organism: Bacillus spizizenii T30 (Prokaryotes > Bacteria > Bacilli > Bacillus)
Derived from the reference map by orthology, which does not show that the pathway is active here.

[Reaction sequence 1]
(1) D-Glucose 1-phosphate => dTDP-glucose. dTTP + D-Glucose 1-phosphate <=> Diphosphate + dTDP-glucose (R02328, EC 2.7.7.24). Catalysed by glucose-1-phosphate thymidylyltransferase: BIS30_08635.
(2) dTDP-glucose => dTDP-4-oxo-6-deoxy-D-glucose. dTDP-glucose <=> dTDP-4-oxo-6-deoxy-D-glucose + H2O (R06513, EC 4.2.1.46). Catalysed by dTDP-glucose 4,6-dehydratase: BIS30_08630.
(3) dTDP-4-oxo-6-deoxy-D-glucose <=> dTDP-4-dehydro-beta-L-rhamnose (R06514, EC 5.1.3.13). Catalysed by dTDP-4-dehydrorhamnose 3,5-epimerase: BIS30_08620.
(4) dTDP-4-dehydro-beta-L-rhamnose => dTDP-L-rhamnose. dTDP-L-rhamnose + NADP+ <=> dTDP-4-dehydro-beta-L-rhamnose + NADPH + H+ (R02777, EC 1.1.1.133). Catalysed by dTDP-4-dehydrorhamnose reductase: BIS30_08625.

[Further reactions]
D-Glucose 1-phosphate <=> D-Glucose 6-phosphate (R08639, EC 5.4.2.2). Catalysed by phosphoglucomutase: BIS30_15345.
1D-myo-Inositol 3-phosphate => myo-Inositol. 1D-myo-Inositol 3-phosphate + H2O <=> myo-Inositol + Orthophosphate (R01187, EC 3.1.3.25). Catalysed by myo-inositol-1(or 4)-monophosphatase: BIS30_18160.
myo-Inositol => 2,4,6/3,5-Pentahydroxycyclohexanone. myo-Inositol + NAD+ <=> 2,4,6/3,5-Pentahydroxycyclohexanone + NADH + H+ (R01183, EC 1.1.1.18). Catalysed by myo-inositol 2-dehydrogenase / D-chiro-inositol 1-dehydrogenase: BIS30_03285, BIS30_09725, BIS30_13345.
D-Glucose => D-Glucose 6-phosphate. ATP + D-Glucose <=> ADP + D-Glucose 6-phosphate (R00299, EC 2.7.1.2). Catalysed by glucokinase: BIS30_02165.

[Compounds on the reference map, across all species]
D-Glucose; D-Glucose 6-phosphate; D-Glucose 1-phosphate; myo-Inositol; Streptomycin; dTDP-4-dehydro-beta-L-rhamnose; 2,4,6/3,5-Pentahydroxycyclohexanone; dTDP-glucose; Streptidine 6-phosphate; Streptomycin 6-phosphate; 1-Amino-1-deoxy-scyllo-inositol; Dihydrostreptomycin 6-phosphate; 1-Amino-1-deoxy-scyllo-inositol 4-phosphate; 1-Guanidino-1-deoxy-scyllo-inositol 4-phosphate; 1D-1-Guanidino-3-amino-1,3-dideoxy-scyllo-inositol; dTDP-L-rhamnose; dTDP-L-dihydrostreptose; 1D-myo-Inositol 3-phosphate; 1-Guanidino-1-deoxy-scyllo-inositol; 1D-1-Guanidino-1-deoxy-3-dehydro-scyllo-inositol; O-(1->4)-alpha-L-Dihydrostreptosyl-streptidine 6-phosphate; NDP-N-methyl-L-glucosamine; N1-Amidinostreptamine 6-phosphate; dTDP-4-oxo-6-deoxy-D-glucose

The pathway described above: Streptomycin biosynthesis - Bacillus spizizenii T30
KEGG pathway bit00521
Class: Metabolism > Biosynthesis of other secondary metabolites

Streptomycin is an aminocyclitol-aminoglycoside antibiotic produced by Streptomyces griseus. Streptomycin consists of aminocyclitol (streptidine), 6-deoxyhexose (streptose), and N-methyl-L-glucosamine moieties, which are formed by independent biosynthetic pathways. All of the moieties are derived from D-glucose. The streptidine moiety is synthesized via myo-inositol, which is then oxidized at C-1 and transaminated to give scyllo-inosamine. After phosphorylation, the compound is transamidinated by arginine. The same procedure is repeated at the C-3 position. The streptose moiety is made from D-glucose via a dTDP-glucose pathway. The exact biosynthetic route for the N-methyl-L-glucosamine moiety is unknown, though the biosynthetic gene cluster have been proposed.

[Modules complete in this genome]
dTDP-L-Rha biosynthesis, Glc-1P => dTDP-L-Rha (M00793)

[Related pathways]
Polyketide sugar unit biosynthesis
